Organism: Daucus carota
Source: MapMan bin assignment (PLAZA 5.0)

Genes assigned to this bin (5):
DCAR_007076, DCAR_015406, DCAR_014681, DCAR_007077, DCAR_011239

MapMan bin: Chromatin organisation > DNA methylation > RNA-directed DNA methylation (RdDM) pathway > de novo DNA methylase (DRM)
Identifier: 12.5.1.11
Parent bin: Chromatin organisation > DNA methylation > RNA-directed DNA methylation (RdDM) pathway
